Glycerophospholipid metabolism in Vreelandella rituensis

Class: Membrane lipid metabolism. Proteins placed by automatic annotation (unreviewed entries).

Member: glycerol-3-phosphate dehydrogenase [NAD(P)(+)] (EC 1.1.1.94); glycerol-3-phosphate dehydrogenase (NAD(+)) (EC 1.1.1.8). Genes: gpsA (DU506_08860, A0A368U5D0)
  sn-glycerol 3-phosphate + NAD(+) = dihydroxyacetone phosphate + NADH + H(+) [RHEA:11092]
  sn-glycerol 3-phosphate + NADP(+) = dihydroxyacetone phosphate + NADPH + H(+) [RHEA:11096]
